Hydrogen sulfide biosynthesis in Exophiala spinifera

Class: Sulfur metabolism. Proteins placed by automatic annotation (unreviewed entries).

Sub-pathway: sulfite from sulfate
Step 1 of 3: sulfate adenylyltransferase (EC 2.7.7.4); adenylyl-sulfate kinase (EC 2.7.1.25). Genes: MET3 (PV08_08430, A0A0D2B2T3)
  sulfate + ATP + H(+) = adenosine 5'-phosphosulfate + diphosphate [RHEA:18133]
  adenosine 5'-phosphosulfate + ATP = 3'-phosphoadenylyl sulfate + ADP + H(+) [RHEA:24152]
Step 2 of 3: adenylyl-sulfate kinase (EC 2.7.1.25). Genes: PV08_08405 (A0A0D2B2R0)
  adenosine 5'-phosphosulfate + ATP = 3'-phosphoadenylyl sulfate + ADP + H(+) [RHEA:24152]
